A KEGG organism pathway
Organism: Amycolatopsis acidiphila (Prokaryotes > Bacteria > Actinomycetota > Amycolatopsis)
The steps and any description are KEGG's general ones. This genome's genes are matched to them by orthology.

## Genes
LWP59_06580: undecaprenyl/decaprenyl-phosphate alpha-N-acetylglucosaminyl 1-phosphate transferase [K02851; EC 2.7.8.33, 2.7.8.35]

This pathway is O-Antigen repeat unit biosynthesis - Amycolatopsis acidiphila.
KEGG pathway aacd00542
Class: Metabolism > Glycan biosynthesis and metabolism
